Iron-sulfur cluster biosynthesis in Zygosaccharomyces mellis

Class: Cofactor biosynthesis. Proteins placed by automatic annotation (unreviewed entries).

Other members. Genes: ISU1 (ZYGM_002822, A0A4C2E8J0)
